IMP biosynthesis via de novo pathway in Trifolium subterraneum

Class: Purine metabolism. Proteins placed by automatic annotation (unreviewed entries).

Sub-pathway: 5-amino-1-(5-phospho-D-ribosyl)imidazole from N(2)-formyl-N(1)-(5-phospho-D-ribosyl)glycinamide
Step 1 of 2: phosphoribosylformylglycinamidine synthase (EC 6.3.5.3). Genes: TSUD_381690 (A0A2Z6LSV8), TSUD_381680 (A0A2Z6MP20)
  N(2)-formyl-N(1)-(5-phospho-beta-D-ribosyl)glycinamide + L-glutamine + ATP + H2O = 2-formamido-N(1)-(5-O-phospho-beta-D-ribosyl)acetamidine + L-glutamate + ADP + phosphate + H(+) [RHEA:17129]
Step 2 of 2: phosphoribosylformylglycinamidine cyclo-ligase (EC 6.3.3.1). Genes: TSUD_70210 (A0A2Z6M2Y3)
  2-formamido-N(1)-(5-O-phospho-beta-D-ribosyl)acetamidine + ATP = 5-amino-1-(5-phospho-beta-D-ribosyl)imidazole + ADP + phosphate + H(+) [RHEA:23032]

Sub-pathway: 5-amino-1-(5-phospho-D-ribosyl)imidazole-4-carboxylate from 5-amino-1-(5-phospho-D-ribosyl)imidazole (carboxylase route)
Step 1 of 1: phosphoribosylaminoimidazole carboxylase (EC 4.1.1.21). Genes: TSUD_33930 (A0A2Z6LSW9)
  5-amino-1-(5-phospho-D-ribosyl)imidazole-4-carboxylate + H(+) = 5-amino-1-(5-phospho-beta-D-ribosyl)imidazole + CO2 [RHEA:10792]

Sub-pathway: 5-amino-1-(5-phospho-D-ribosyl)imidazole-4-carboxamide from 5-amino-1-(5-phospho-D-ribosyl)imidazole-4-carboxylate
Step 1 of 2: phosphoribosylaminoimidazolesuccinocarboxamide synthase (EC 6.3.2.6). Genes: TSUD_288940 (A0A2Z6N5J2)
  5-amino-1-(5-phospho-D-ribosyl)imidazole-4-carboxylate + L-aspartate + ATP = (2S)-2-[5-amino-1-(5-phospho-beta-D-ribosyl)imidazole-4-carboxamido]succinate + ADP + phosphate + 2 H(+) [RHEA:22628]
Step 2 of 2: adenylosuccinate lyase (EC 4.3.2.2). Genes: TSUD_212640 (A0A2Z6MN63)
  N(6)-(1,2-dicarboxyethyl)-AMP = fumarate + AMP [RHEA:16853]
  (2S)-2-[5-amino-1-(5-phospho-beta-D-ribosyl)imidazole-4-carboxamido]succinate = 5-amino-1-(5-phospho-beta-D-ribosyl)imidazole-4-carboxamide + fumarate [RHEA:23920]
Step 2 of 2: adenylosuccinate lyase (EC 4.3.2.2). Genes: TSUD_212650 (A0A2Z6MW52)
  (2S)-2-[5-amino-1-(5-phospho-beta-D-ribosyl)imidazole-4-carboxamido]succinate = 5-amino-1-(5-phospho-beta-D-ribosyl)imidazole-4-carboxamide + fumarate [RHEA:23920]
  N(6)-(1,2-dicarboxyethyl)-AMP = fumarate + AMP [RHEA:16853]

Sub-pathway: N(1)-(5-phospho-D-ribosyl)glycinamide from 5-phospho-alpha-D-ribose 1-diphosphate
Step 1 of 2: amidophosphoribosyltransferase (EC 2.4.2.14). Genes: TSUD_110860 (A0A2Z6LT09), TSUD_310020 (A0A2Z6LVN9)
  5-phospho-beta-D-ribosylamine + L-glutamate + diphosphate = 5-phospho-alpha-D-ribose 1-diphosphate + L-glutamine + H2O [RHEA:14905]
Step 2 of 2: phosphoribosylamine--glycine ligase (EC 6.3.4.13). Genes: TSUD_223030 (A0A2Z6MSP6)
  5-phospho-beta-D-ribosylamine + glycine + ATP = N(1)-(5-phospho-beta-D-ribosyl)glycinamide + ADP + phosphate + H(+) [RHEA:17453]

Not placed at a step:
Other members. Genes: TSUD_111260 (A0A2Z6LT42), TSUD_118400 (A0A2Z6ME11), TSUD_151100 (A0A2Z6MNX0)
